Organism: Quercus lobata

Inferred computationally, by protein orthology, from the curated rice pathway; names of forms and residue numbers follow that pathway's proteins.

Steps (the source gives no order; links and order are inferred where one step's product is used by another):

Step 1: Formation of LC2:VIL2 complex
LOC115977436 + VRN5 => LC2:VIL2
Takes place in: nucleoplasm
Where:
  LC2:VIL2 = complex of LOC115977436, VRN5
Next: step 2

Step 2: Expression of LF
Outputs: Homologues of LF
Takes place in: nucleoplasm
Negative regulators: LC2:VIL2
Where:
  Homologues of LF = any of LOC115992679, LOC115992664
Next: step 3

Step 3: Expression of Hd1 under short day photoperiod
Outputs: Homologues of Hd1
Takes place in: nucleoplasm
Negative regulators: Homologues of LF
Where:
  Homologues of Hd1 = any of COL2, LOC115964504
Next: step 5

Step 4: Homodimerization of HAF1
2 Homologues of HAF1 => HAF1 homodimer
Takes place in: nucleoplasm
Where:
  Homologues of HAF1 = any of LOC115974159, LOC115967238
  HAF1 homodimer = complex of 2 Homologues of HAF1
Next: step 5

Step 5: Binding of HAF1 to Hd1
HAF1 homodimer + Homologues of Hd1 => Hd1:HAF1
Takes place in: nucleoplasm
Catalysed by: HAF1 homodimer, ubiquitin protein ligase activity
Where:
  Hd1:HAF1 = complex of HAF1 homodimer, Homologues of Hd1
Next: step 6

Step 6: Ubiquitin mediated degradation of Hd1
Hd1:HAF1 => Homologues of Hd1 ubi
Takes place in: nucleoplasm
Where:
  Homologues of Hd1 ubi = any of COL2 {ubiquitinylated lysine}, LOC115964504 {ubiquitinylated lysine}

Step 7: Expression of COL13
Outputs: LOC115971668
Takes place in: nucleoplasm
Positive regulators: Homologues of PfrB
Where:
  Homologues of PfrB = any of LOC115973147, LOC115993774, LOC115973181, QL01p054864, QL93p0331_0105

Participating genes (14): COL2, LOC115964504, LOC115967238, LOC115971668, LOC115973147, LOC115973181, LOC115974159, LOC115977436, LOC115992664, LOC115992679, LOC115993774, QL01p054864, QL93p0331_0105, VRN5

Pathway: Short day regulated expression of florigens
Plant Reactome R-QLO-8934108; GO: inflorescence development (GO:0010229)

Parent pathway: Inflorescence development